Pyridoxal 5'-phosphate salvage in Candidatus Neoehrlichia procyonis str. RAC413

Class: Cofactor metabolism. Proteins placed by automatic annotation (unreviewed entries).

Sub-pathway: pyridoxal 5'-phosphate from pyridoxine 5'-phosphate
Step 1 of 1: pyridoxal 5'-phosphate synthase (EC 1.4.3.5). Genes: pdxH (NLO413_0978, A0A0F3NNI0)
  pyridoxine 5'-phosphate + O2 = pyridoxal 5'-phosphate + H2O2 [RHEA:15149]
  pyridoxamine 5'-phosphate + O2 + H2O = pyridoxal 5'-phosphate + H2O2 + NH4(+) [RHEA:15817]
